A KEGG organism pathway
Organism: Streptomyces dengpaensis (Prokaryotes > Bacteria > Actinomycetota > Streptomyces)
Projected from a reference pathway through KEGG orthologs, so not all of it need apply to this organism.

## Genes
- C4B68_10135: RNA polymerase sigma factor [K03086]
- C4B68_27475: RNA polymerase sigma factor [K03086]
- C4B68_11130: RNA polymerase sigma factor WhiG [K02405]

Name of this pathway: Flagellar assembly - Streptomyces dengpaensis
KEGG pathway sdx02040
Class: Cellular Processes > Cell motility
